Glycogen biosynthesis in Actinoplanes friuliensis DSM 7358

Class: Glycan biosynthesis. Proteins placed by automatic annotation (unreviewed entries).

Member: glucose-1-phosphate adenylyltransferase (EC 2.7.7.27). Genes: glgC (AFR_21020, U5W3G1)
  alpha-D-glucose 1-phosphate + ATP + H(+) = ADP-alpha-D-glucose + diphosphate [RHEA:12120]
Member: maltokinase (EC 2.7.1.175). Genes: AFR_27105 (U5W3T6)
  D-maltose + ATP = alpha-maltose 1-phosphate + ADP + H(+) [RHEA:31915]
Other members. Genes: glgB (AFR_27110, U5W398)
